Translation factors in Nibricoccus aquaticus HZ-65

Genome GCF_002310495.1 (Verrucomicrobiota); 12 of 21 orthologous groups present.

- SUI1, Translation initiation factor 1 (eIF-1/SUI1) (COG0023): CMV30_RS01940 (WP_096054457.1, 140 aa)
- TufA, Translation elongation factor EF-Tu, a GTPase (COG0050): CMV30_RS05230 (WP_096055034.1, 396 aa)
- Pth, Peptidyl-tRNA hydrolase (COG0193; EC 3.1.1.29): CMV30_RS13020 (WP_096056444.1, 197 aa)
  an N-acyl-L-alpha-aminoacyl-tRNA + H2O = an N-acyl-L-amino acid + a tRNA + H(+)
- PrfA, Protein chain release factor RF1 (COG0216): CMV30_RS01695 (WP_096054416.1, 376 aa)
- Efp, Translation elongation factor P (EF-P)/translation initiation factor 5A (eIF-5A) (COG0231): CMV30_RS12280 (WP_096056301.1, 185 aa)
- Tsf, Translation elongation factor EF-Ts (COG0264): CMV30_RS06040 (WP_096055181.1, 197 aa)
- InfC, Translation initiation factor IF-3 (COG0290): CMV30_RS13160 (WP_096056468.1, 227 aa)
- InfA, Translation initiation factor IF-1 (COG0361): CMV30_RS18365 (WP_096057383.1, 85 aa)
- FusA, Translation elongation factor EF-G, a GTPase (COG0480): CMV30_RS05425 (WP_096055069.1, 728 aa)
- InfB, Translation initiation factor IF-2, a GTPase (COG0532): CMV30_RS00265 (WP_096054168.1, 858 aa)
- PrfB, Protein chain release factor PrfB (COG1186): CMV30_RS00185 (WP_281254871.1, 137 aa), CMV30_RS16645 (WP_217494416.1, 380 aa)
- PrfC, Peptide chain release factor RF-3 (COG4108): CMV30_RS14485 (WP_096056701.1, 545 aa)
Not found in this genome: SUI2 (COG1093), GCD2 (COG1184), eRF1 (COG1503), GCD7 (COG1601), TIF6 (COG1976), EFB1 (COG2092), SelB (COG3276), TEF1 (COG5256), GCD11 (COG5257)
